DTDP-L-rhamnose biosynthesis in Pseudomonas laurylsulfativorans

Class: Carbohydrate biosynthesis. Proteins placed by automatic annotation (unreviewed entries).

Member: dTDP-4-dehydrorhamnose 3,5-epimerase (EC 5.1.3.13). Genes: B0D71_23175 (A0A2S3VJ48)
  dTDP-4-dehydro-6-deoxy-alpha-D-glucose = dTDP-4-dehydro-beta-L-rhamnose [RHEA:16969]
Member: dTDP-4-dehydrorhamnose reductase (EC 1.1.1.133). Genes: B0D71_23980 (A0A2S3VIG1), B0D71_23895 (A0A2S3VIW6), B0D71_21545 (A0A2S3VKM9)
  dTDP-beta-L-rhamnose + NADP(+) = dTDP-4-dehydro-beta-L-rhamnose + NADPH + H(+) [RHEA:21796]
